Clusters of the STRING functional association network
Organism: Aspergillus sclerotialis
Each line gives the genes, then the name.

PHISCL_09200 (tRNA-splicing endonuclease subunit Sen34); PHISCL_08992 (tRNA ligase); PHISCL_06846 (tRNA 2'phosphotransferase); PHISCL_08290 (Sen15 domain-containing protein); PHISCL_03696 (tRNA splicing endonuclease subunit) -> tRNA splicing, via endonucleolytic cleavage and ligation
PHISCL_10545 (Uncharacterized protein); PHISCL_10617 (Uncharacterized protein); PHISCL_10354 (Uncharacterized protein); PHISCL_10297 (Uncharacterized protein); PHISCL_09245 (Uncharacterized protein); PHISCL_08824 (Amidohydrolase family); PHISCL_08757 (Mfs transporter); PHISCL_10456 (Acyltransferase); PHISCL_08320 (Hemerythrin domain-containing protein); PHISCL_08871 (Major Facilitator Superfamily); PHISCL_07504 (Transporter); PHISCL_07056 (Resistance protein); PHISCL_10609 (Uncharacterized protein); PHISCL_06253 (Uncharacterized protein); PHISCL_06024 (Fatty acid desaturase); PHISCL_06025 (Fatty acid desaturase); PHISCL_05343 (Amidohydrolase family); PHISCL_05486 (Clr5 domain-containing protein); PHISCL_10368 (Acyltransferase); PHISCL_04785 (Transporter); PHISCL_08615 (Transporter); PHISCL_10612 (Uncharacterized protein); PHISCL_05261 (Sugar and other transporter); PHISCL_04476 (Sugar and other transporter); PHISCL_04487 (Integral membrane protein); PHISCL_03565 (Resistance protein); PHISCL_02987 (Nuclease domain-containing protein 1); PHISCL_02622 (Integral membrane protein); PHISCL_03566 (Resistance protein); PHISCL_02467 (Amidohydrolase family); PHISCL_01928 (Uncharacterized protein); PHISCL_01450 (Major Facilitator Superfamily); PHISCL_03145 (Transporter); PHISCL_00861 (Transporter); PHISCL_00249 (Conserved serine-threonine rich protein); PHISCL_00149 (Amidohydrolase family); PHISCL_04369 (Transporter); PHISCL_02343 (Major Facilitator Superfamily); PHISCL_00171 (Amidohydrolase family); PHISCL_04488 (Integral membrane protein); PHISCL_03245 (Resistance protein); PHISCL_02344 (Major Facilitator Superfamily); PHISCL_00375 (Multidrug resistance transporter); PHISCL_01354 (MFS multidrug transporter); PHISCL_00376 (Multidrug resistance transporter) -> Mixed, incl. Amidohydrolase 3, and Glutathione conjugation
PHISCL_10545 (Uncharacterized protein); PHISCL_10617 (Uncharacterized protein); PHISCL_10354 (Uncharacterized protein); PHISCL_10297 (Uncharacterized protein); PHISCL_09245 (Uncharacterized protein); PHISCL_08824 (Amidohydrolase family); PHISCL_08757 (Mfs transporter); PHISCL_10456 (Acyltransferase); PHISCL_08320 (Hemerythrin domain-containing protein); PHISCL_07504 (Transporter); PHISCL_07056 (Resistance protein); PHISCL_10609 (Uncharacterized protein); PHISCL_06024 (Fatty acid desaturase); PHISCL_06025 (Fatty acid desaturase); PHISCL_05343 (Amidohydrolase family); PHISCL_05486 (Clr5 domain-containing protein); PHISCL_10368 (Acyltransferase); PHISCL_04785 (Transporter); PHISCL_08615 (Transporter); PHISCL_10612 (Uncharacterized protein); PHISCL_05261 (Sugar and other transporter); PHISCL_04487 (Integral membrane protein); PHISCL_03565 (Resistance protein); PHISCL_02987 (Nuclease domain-containing protein 1); PHISCL_03566 (Resistance protein); PHISCL_02467 (Amidohydrolase family); PHISCL_01928 (Uncharacterized protein); PHISCL_01450 (Major Facilitator Superfamily); PHISCL_03145 (Transporter); PHISCL_00861 (Transporter); PHISCL_00249 (Conserved serine-threonine rich protein); PHISCL_00149 (Amidohydrolase family); PHISCL_04369 (Transporter); PHISCL_02343 (Major Facilitator Superfamily); PHISCL_00171 (Amidohydrolase family); PHISCL_03245 (Resistance protein); PHISCL_02344 (Major Facilitator Superfamily); PHISCL_00375 (Multidrug resistance transporter); PHISCL_01354 (MFS multidrug transporter); PHISCL_00376 (Multidrug resistance transporter) -> Mixed, incl. Amidohydrolase 3, and Glutathione conjugation
PHISCL_10453 (WD domain-containing protein); PHISCL_10047 (Uncharacterized protein); PHISCL_08310 (Complex subunit 10); PHISCL_10779 (Alanyl-tRNA synthetase); PHISCL_07324 (Uncharacterized protein); PHISCL_05316 (Uncharacterized protein); PHISCL_09114 (HORMA domain protein); PHISCL_10632 (Anaphase-Promoting Complex); PHISCL_07694 (Ubiquitin conjugating enzyme e2); PHISCL_07453 (Anaphase-promoting complex subunit); PHISCL_05315 (Anaphase-promoting complex subunit); PHISCL_02810 (Anaphase-Promoting Complex); PHISCL_03502 (Ubiquitin-conjugating enzyme); PHISCL_02505 (Uncharacterized protein); PHISCL_03041 (Cell cycle regulatory protein); PHISCL_07340 (Checkpoint protein kinase); PHISCL_03904 (Uncharacterized protein); PHISCL_03339 (Anaphase-promoting complex subunit); PHISCL_05445 (Negative regulator of mitosis); PHISCL_01798 (WD_REPEATS_REGION domain-containing protein); PHISCL_01479 (Checkpoint protein) -> Anaphase-promoting complex, and Inactivation of APC/C via direct inhibition of the APC/C complex
PHISCL_10545 (Uncharacterized protein); PHISCL_10617 (Uncharacterized protein); PHISCL_10354 (Uncharacterized protein); PHISCL_10297 (Uncharacterized protein); PHISCL_09245 (Uncharacterized protein); PHISCL_08757 (Mfs transporter); PHISCL_10456 (Acyltransferase); PHISCL_08320 (Hemerythrin domain-containing protein); PHISCL_07504 (Transporter); PHISCL_07056 (Resistance protein); PHISCL_10609 (Uncharacterized protein); PHISCL_06024 (Fatty acid desaturase); PHISCL_06025 (Fatty acid desaturase); PHISCL_05486 (Clr5 domain-containing protein); PHISCL_10368 (Acyltransferase); PHISCL_04785 (Transporter); PHISCL_08615 (Transporter); PHISCL_10612 (Uncharacterized protein); PHISCL_05261 (Sugar and other transporter); PHISCL_04487 (Integral membrane protein); PHISCL_03565 (Resistance protein); PHISCL_02987 (Nuclease domain-containing protein 1); PHISCL_03566 (Resistance protein); PHISCL_01928 (Uncharacterized protein); PHISCL_01450 (Major Facilitator Superfamily); PHISCL_03145 (Transporter); PHISCL_00861 (Transporter); PHISCL_00249 (Conserved serine-threonine rich protein); PHISCL_04369 (Transporter); PHISCL_02343 (Major Facilitator Superfamily); PHISCL_03245 (Resistance protein); PHISCL_02344 (Major Facilitator Superfamily); PHISCL_01354 (MFS multidrug transporter) -> Mixed, incl. Glutathione conjugation, and Acyltransferase family
PHISCL_10545 (Uncharacterized protein); PHISCL_10617 (Uncharacterized protein); PHISCL_10297 (Uncharacterized protein); PHISCL_08757 (Mfs transporter); PHISCL_10456 (Acyltransferase); PHISCL_08320 (Hemerythrin domain-containing protein); PHISCL_07056 (Resistance protein); PHISCL_10609 (Uncharacterized protein); PHISCL_06024 (Fatty acid desaturase); PHISCL_06025 (Fatty acid desaturase); PHISCL_10368 (Acyltransferase); PHISCL_04785 (Transporter); PHISCL_08615 (Transporter); PHISCL_05261 (Sugar and other transporter); PHISCL_04487 (Integral membrane protein); PHISCL_03565 (Resistance protein); PHISCL_02987 (Nuclease domain-containing protein 1); PHISCL_03566 (Resistance protein); PHISCL_01928 (Uncharacterized protein); PHISCL_01450 (Major Facilitator Superfamily); PHISCL_03145 (Transporter); PHISCL_00861 (Transporter); PHISCL_00249 (Conserved serine-threonine rich protein); PHISCL_04369 (Transporter); PHISCL_02343 (Major Facilitator Superfamily); PHISCL_03245 (Resistance protein); PHISCL_02344 (Major Facilitator Superfamily); PHISCL_01354 (MFS multidrug transporter) -> Mixed, incl. Glutathione conjugation, and Acyltransferase family
PHISCL_10545 (Uncharacterized protein); PHISCL_10617 (Uncharacterized protein); PHISCL_10297 (Uncharacterized protein); PHISCL_08757 (Mfs transporter); PHISCL_10456 (Acyltransferase); PHISCL_08320 (Hemerythrin domain-containing protein); PHISCL_07056 (Resistance protein); PHISCL_10609 (Uncharacterized protein); PHISCL_10368 (Acyltransferase); PHISCL_04785 (Transporter); PHISCL_08615 (Transporter); PHISCL_05261 (Sugar and other transporter); PHISCL_03565 (Resistance protein); PHISCL_02987 (Nuclease domain-containing protein 1); PHISCL_03566 (Resistance protein); PHISCL_01450 (Major Facilitator Superfamily); PHISCL_03145 (Transporter); PHISCL_00861 (Transporter); PHISCL_04369 (Transporter); PHISCL_02343 (Major Facilitator Superfamily); PHISCL_03245 (Resistance protein); PHISCL_02344 (Major Facilitator Superfamily); PHISCL_01354 (MFS multidrug transporter) -> Mixed, incl. Glutathione conjugation, and Acyltransferase family
PHISCL_10545 (Uncharacterized protein); PHISCL_10617 (Uncharacterized protein); PHISCL_10297 (Uncharacterized protein); PHISCL_10456 (Acyltransferase); PHISCL_08320 (Hemerythrin domain-containing protein); PHISCL_07056 (Resistance protein); PHISCL_10609 (Uncharacterized protein); PHISCL_10368 (Acyltransferase); PHISCL_05261 (Sugar and other transporter); PHISCL_03565 (Resistance protein); PHISCL_02987 (Nuclease domain-containing protein 1); PHISCL_03566 (Resistance protein); PHISCL_01450 (Major Facilitator Superfamily); PHISCL_00861 (Transporter); PHISCL_02343 (Major Facilitator Superfamily); PHISCL_03245 (Resistance protein); PHISCL_02344 (Major Facilitator Superfamily); PHISCL_01354 (MFS multidrug transporter) -> Mostly uncharacterized, incl. Acyltransferase family, and Tudor domain
PHISCL_07056 (Resistance protein); PHISCL_05261 (Sugar and other transporter); PHISCL_02343 (Major Facilitator Superfamily); PHISCL_03245 (Resistance protein); PHISCL_02344 (Major Facilitator Superfamily); PHISCL_01354 (MFS multidrug transporter) -> Biosynthesis of unsaturated fatty acids, and MFS transporter superfamily
PHISCL_10047 (Uncharacterized protein); PHISCL_08310 (Complex subunit 10); PHISCL_09114 (HORMA domain protein); PHISCL_10632 (Anaphase-Promoting Complex); PHISCL_07694 (Ubiquitin conjugating enzyme e2); PHISCL_07453 (Anaphase-promoting complex subunit); PHISCL_05315 (Anaphase-promoting complex subunit); PHISCL_03502 (Ubiquitin-conjugating enzyme); PHISCL_02505 (Uncharacterized protein); PHISCL_03041 (Cell cycle regulatory protein); PHISCL_07340 (Checkpoint protein kinase); PHISCL_03904 (Uncharacterized protein); PHISCL_03339 (Anaphase-promoting complex subunit); PHISCL_05445 (Negative regulator of mitosis); PHISCL_01798 (WD_REPEATS_REGION domain-containing protein); PHISCL_01479 (Checkpoint protein) -> Anaphase-promoting complex, and Mitotic checkpoint complex
PHISCL_10545 (Uncharacterized protein); PHISCL_10617 (Uncharacterized protein); PHISCL_10456 (Acyltransferase); PHISCL_10609 (Uncharacterized protein); PHISCL_10368 (Acyltransferase); PHISCL_02987 (Nuclease domain-containing protein 1) -> Mixed, incl. Acyltransferase family, and Tudor domain
PHISCL_08824 (Amidohydrolase family); PHISCL_05343 (Amidohydrolase family); PHISCL_02467 (Amidohydrolase family); PHISCL_00149 (Amidohydrolase family); PHISCL_00171 (Amidohydrolase family) -> Amidohydrolase 3
PHISCL_10047 (Uncharacterized protein); PHISCL_08310 (Complex subunit 10); PHISCL_07453 (Anaphase-promoting complex subunit); PHISCL_02505 (Uncharacterized protein); PHISCL_03904 (Uncharacterized protein); PHISCL_03339 (Anaphase-promoting complex subunit); PHISCL_05445 (Negative regulator of mitosis) -> Protein K11-linked ubiquitination, and Positive regulation of mitotic sister chromatid separation
PHISCL_09539 (Oligopeptide transporter); PHISCL_09332 (Oligopeptide transporter); PHISCL_09130 (Peptide transporter); PHISCL_07207 (FAD binding-protein); PHISCL_08132 (Oligopeptide transporter); PHISCL_09540 (Oligopeptide transporter); PHISCL_09226 (Peptide transporter); PHISCL_04566 (Peptide transporter); PHISCL_09541 (Oligopeptide transporter); PHISCL_04065 (O-methyltransferase); PHISCL_03675 (Tyrosinase); PHISCL_07205 (Peptide transporter); PHISCL_07035 (Oligopeptide transporter); PHISCL_03133 (MFS drug efflux transporter); PHISCL_03913 (Peptide transporter); PHISCL_04694 (Peptide transporter); PHISCL_06073 (Peptide transporter); PHISCL_01902 (Peptide transporter); PHISCL_06589 (Tyrosinase central domain protein); PHISCL_00833 (Tyrosinase central domain protein); PHISCL_01743 (Zinc alcohol dehydrogenase) -> POT family, and Tetrapeptide transporter, OPT1/isp4
PHISCL_09539 (Oligopeptide transporter); PHISCL_09130 (Peptide transporter); PHISCL_08132 (Oligopeptide transporter); PHISCL_09540 (Oligopeptide transporter); PHISCL_09226 (Peptide transporter); PHISCL_04566 (Peptide transporter); PHISCL_09541 (Oligopeptide transporter); PHISCL_07205 (Peptide transporter); PHISCL_07035 (Oligopeptide transporter); PHISCL_03913 (Peptide transporter); PHISCL_06073 (Peptide transporter); PHISCL_01902 (Peptide transporter) -> POT family, and Tetrapeptide transporter, OPT1/isp4
PHISCL_09539 (Oligopeptide transporter); PHISCL_09130 (Peptide transporter); PHISCL_09540 (Oligopeptide transporter); PHISCL_09226 (Peptide transporter); PHISCL_04566 (Peptide transporter); PHISCL_09541 (Oligopeptide transporter); PHISCL_07205 (Peptide transporter) -> POT family, and Tetrapeptide transporter, OPT1/isp4
PHISCL_07207 (FAD binding-protein); PHISCL_04065 (O-methyltransferase); PHISCL_03675 (Tyrosinase); PHISCL_03133 (MFS drug efflux transporter); PHISCL_06589 (Tyrosinase central domain protein); PHISCL_00833 (Tyrosinase central domain protein); PHISCL_01743 (Zinc alcohol dehydrogenase) -> Mixed, incl. Tyrosinase copper-binding domain, and O-methyltransferase domain
PHISCL_10953 (SCP-like extracellular protein); PHISCL_10543 (RGS domain protein Rax1); PHISCL_10056 (PX domain-containing protein); PHISCL_09782 (Uncharacterized protein); PHISCL_09436 (Protein yippee-like); PHISCL_09376 (Golgi apparatus membrane protein TVP23); PHISCL_09360 (DNA repair protein Dds20); PHISCL_08708 (PXA domain protein); PHISCL_08709 (Uncharacterized protein); PHISCL_10055 (PX domain-containing protein); PHISCL_07858 (Uncharacterized protein); PHISCL_07847 (Uncharacterized protein); PHISCL_07385 (Uncharacterized protein); PHISCL_07889 (Choline/ethanolamine kinase); PHISCL_06791 (Uncharacterized protein); PHISCL_07183 (Yippee family); PHISCL_06772 (Uncharacterized protein); PHISCL_06637 (Auxin efflux carrier); PHISCL_06855 (CTLH domain-containing protein); PHISCL_07904 (Sporulation protein RMD5); PHISCL_06039 (RGS domain protein Rax1); PHISCL_05520 (Uncharacterized protein); PHISCL_06172 (Protein YOP1); PHISCL_05169 (FAD dependent oxidoreductase); PHISCL_09940 (Uncharacterized protein); PHISCL_04674 (SCP-like extracellular protein); PHISCL_09790 (Uncharacterized protein); PHISCL_09752 (Uncharacterized protein); PHISCL_04056 (Uncharacterized protein); PHISCL_03344 (Degradation protein); PHISCL_03345 (Auxin Efflux Carrier superfamily); PHISCL_07927 (Uncharacterized protein); PHISCL_07741 (Protein YOP1); PHISCL_01804 (Ran-binding protein); PHISCL_01779 (B30.2/SPRY domain-containing protein); PHISCL_01786 (Senescence domain-containing protein); PHISCL_05521 (Uncharacterized protein); PHISCL_02043 (Sorting nexin); PHISCL_05170 (FAD dependent oxidoreductase); PHISCL_01088 (Uncharacterized protein); PHISCL_01790 (Zn(2)-C6 fungal-type domain-containing protein); PHISCL_05544 (Protein YIP); PHISCL_01057 (Uncharacterized protein); PHISCL_00226 (FAD dependent oxidoreductase); PHISCL_04941 (Uncharacterized protein); PHISCL_01089 (PRA1 family protein); PHISCL_00649 (Phosphatidylglycerol phosphatidylinositol transfer protein); PHISCL_01841 (Protein YIP); PHISCL_01558 (Transport protein yif1); PHISCL_01939 (Zinc_ribbon_10 domain-containing protein); SEY1 (Protein SEY1); PHISCL_01268 (Vesicle-mediated transport protein Vid24); PHISCL_01242 (Uncharacterized protein); PHISCL_00922 (Reticulon-like protein) -> Mostly uncharacterized, incl. Interferon gamma signaling, and CTLH, C-terminal LisH motif
PHISCL_10953 (SCP-like extracellular protein); PHISCL_09436 (Protein yippee-like); PHISCL_09376 (Golgi apparatus membrane protein TVP23); PHISCL_09360 (DNA repair protein Dds20); PHISCL_06791 (Uncharacterized protein); PHISCL_07183 (Yippee family); PHISCL_06855 (CTLH domain-containing protein); PHISCL_07904 (Sporulation protein RMD5); PHISCL_05520 (Uncharacterized protein); PHISCL_05169 (FAD dependent oxidoreductase); PHISCL_09940 (Uncharacterized protein); PHISCL_04674 (SCP-like extracellular protein); PHISCL_09752 (Uncharacterized protein); PHISCL_03344 (Degradation protein); PHISCL_01804 (Ran-binding protein); PHISCL_01779 (B30.2/SPRY domain-containing protein); PHISCL_05521 (Uncharacterized protein); PHISCL_05170 (FAD dependent oxidoreductase); PHISCL_01088 (Uncharacterized protein); PHISCL_01790 (Zn(2)-C6 fungal-type domain-containing protein); PHISCL_05544 (Protein YIP); PHISCL_00226 (FAD dependent oxidoreductase); PHISCL_01089 (PRA1 family protein); PHISCL_01841 (Protein YIP); PHISCL_01558 (Transport protein yif1); PHISCL_01268 (Vesicle-mediated transport protein Vid24) -> Mixed, incl. CTLH, C-terminal LisH motif, and Yip1 domain
PHISCL_09436 (Protein yippee-like); PHISCL_09376 (Golgi apparatus membrane protein TVP23); PHISCL_09360 (DNA repair protein Dds20); PHISCL_06791 (Uncharacterized protein); PHISCL_07183 (Yippee family); PHISCL_06855 (CTLH domain-containing protein); PHISCL_07904 (Sporulation protein RMD5); PHISCL_05520 (Uncharacterized protein); PHISCL_09940 (Uncharacterized protein); PHISCL_09752 (Uncharacterized protein); PHISCL_03344 (Degradation protein); PHISCL_01804 (Ran-binding protein); PHISCL_01779 (B30.2/SPRY domain-containing protein); PHISCL_05521 (Uncharacterized protein); PHISCL_01088 (Uncharacterized protein); PHISCL_05544 (Protein YIP); PHISCL_01089 (PRA1 family protein); PHISCL_01841 (Protein YIP); PHISCL_01558 (Transport protein yif1); PHISCL_01268 (Vesicle-mediated transport protein Vid24) -> Mixed, incl. CTLH, C-terminal LisH motif, and Yip1 domain
PHISCL_09436 (Protein yippee-like); PHISCL_06791 (Uncharacterized protein); PHISCL_07183 (Yippee family); PHISCL_06855 (CTLH domain-containing protein); PHISCL_07904 (Sporulation protein RMD5); PHISCL_03344 (Degradation protein); PHISCL_01804 (Ran-binding protein); PHISCL_01779 (B30.2/SPRY domain-containing protein); PHISCL_05521 (Uncharacterized protein); PHISCL_01268 (Vesicle-mediated transport protein Vid24) -> CTLH, C-terminal LisH motif, and Yippee domain
PHISCL_06855 (CTLH domain-containing protein); PHISCL_07904 (Sporulation protein RMD5); PHISCL_03344 (Degradation protein); PHISCL_01804 (Ran-binding protein); PHISCL_01268 (Vesicle-mediated transport protein Vid24) -> GID complex
PHISCL_09376 (Golgi apparatus membrane protein TVP23); PHISCL_09940 (Uncharacterized protein); PHISCL_01088 (Uncharacterized protein); PHISCL_05544 (Protein YIP); PHISCL_01089 (PRA1 family protein); PHISCL_01841 (Protein YIP); PHISCL_01558 (Transport protein yif1) -> Yip1 domain, and Integral component of Golgi membrane
PHISCL_10953 (SCP-like extracellular protein); PHISCL_05169 (FAD dependent oxidoreductase); PHISCL_04674 (SCP-like extracellular protein); PHISCL_05170 (FAD dependent oxidoreductase); PHISCL_01790 (Zn(2)-C6 fungal-type domain-containing protein); PHISCL_00226 (FAD dependent oxidoreductase) -> (S)-2-hydroxy-acid oxidase activity, and CAP domain
PHISCL_10543 (RGS domain protein Rax1); PHISCL_10056 (PX domain-containing protein); PHISCL_09782 (Uncharacterized protein); PHISCL_08708 (PXA domain protein); PHISCL_08709 (Uncharacterized protein); PHISCL_10055 (PX domain-containing protein); PHISCL_07858 (Uncharacterized protein); PHISCL_07385 (Uncharacterized protein); PHISCL_07889 (Choline/ethanolamine kinase); PHISCL_06039 (RGS domain protein Rax1); PHISCL_06172 (Protein YOP1); PHISCL_09790 (Uncharacterized protein); PHISCL_04056 (Uncharacterized protein); PHISCL_07927 (Uncharacterized protein); PHISCL_07741 (Protein YOP1); PHISCL_01786 (Senescence domain-containing protein); PHISCL_02043 (Sorting nexin); PHISCL_01057 (Uncharacterized protein); PHISCL_04941 (Uncharacterized protein); PHISCL_00649 (Phosphatidylglycerol phosphatidylinositol transfer protein); PHISCL_01939 (Zinc_ribbon_10 domain-containing protein); SEY1 (Protein SEY1); PHISCL_01242 (Uncharacterized protein); PHISCL_00922 (Reticulon-like protein) -> Mixed, incl. Interferon gamma signaling, and Endoplasmic reticulum tubular network organization
PHISCL_07858 (Uncharacterized protein); PHISCL_07385 (Uncharacterized protein); PHISCL_07889 (Choline/ethanolamine kinase); PHISCL_06172 (Protein YOP1); PHISCL_09790 (Uncharacterized protein); PHISCL_04056 (Uncharacterized protein); PHISCL_07927 (Uncharacterized protein); PHISCL_07741 (Protein YOP1); PHISCL_01786 (Senescence domain-containing protein); PHISCL_01057 (Uncharacterized protein); PHISCL_04941 (Uncharacterized protein); PHISCL_00649 (Phosphatidylglycerol phosphatidylinositol transfer protein); PHISCL_01939 (Zinc_ribbon_10 domain-containing protein); SEY1 (Protein SEY1); PHISCL_01242 (Uncharacterized protein); PHISCL_00922 (Reticulon-like protein) -> Interferon gamma signaling, and Endoplasmic reticulum tubular network organization
PHISCL_04056 (Uncharacterized protein); PHISCL_07741 (Protein YOP1); PHISCL_01057 (Uncharacterized protein); SEY1 (Protein SEY1); PHISCL_00922 (Reticulon-like protein) -> Endoplasmic reticulum tubular network organization, and Endoplasmic reticulum inheritance
PHISCL_06172 (Protein YOP1); PHISCL_09790 (Uncharacterized protein); PHISCL_07927 (Uncharacterized protein); PHISCL_01786 (Senescence domain-containing protein); PHISCL_01242 (Uncharacterized protein) -> Interferon gamma signaling, and TB2/DP1, HVA22 family
PHISCL_10056 (PX domain-containing protein); PHISCL_08708 (PXA domain protein); PHISCL_08709 (Uncharacterized protein); PHISCL_10055 (PX domain-containing protein); PHISCL_02043 (Sorting nexin) -> PXA domain, and phosphatidylinositol-3-phosphate binding
PHISCL_09114 (HORMA domain protein); PHISCL_03041 (Cell cycle regulatory protein); PHISCL_07340 (Checkpoint protein kinase); PHISCL_01798 (WD_REPEATS_REGION domain-containing protein); PHISCL_01479 (Checkpoint protein) -> Inactivation of APC/C via direct inhibition of the APC/C complex, and The WD repeat Cdc20/Fizzy family
PHISCL_07468 (Lipase serine esterase); PHISCL_04982 (Non-classical export protein); PHISCL_07882 (Zinc metalloproteinase); PHISCL_03981 (Integral membrane protein); PHISCL_08521 (Membrane protein TMS1); PHISCL_03109 (Pathogenesis associated protein Cap20); PHISCL_07221 (KxDL domain-containing protein); PHISCL_01328 (Uncharacterized protein) -> Mixed, incl. Lipase-like, and Putative peptidase family
PHISCL_11201 (Mitochondrial ATPase); PHISCL_11154 (Uncharacterized protein); PHISCL_09887 (Helo_like_N domain-containing protein); PHISCL_09473 (Phospholipase/Carboxylesterase); PHISCL_09909 (Uncharacterized protein); PHISCL_09406 (Palmitoyltransferase); PHISCL_08792 (Vacuolar protein 8); PHISCL_08495 (Thioesterase family); PHISCL_08880 (Chloride channel protein); PHISCL_08227 (RING-type domain-containing protein); PHISCL_08082 (Phospholipase Carboxylesterase); PHISCL_07957 (Thioesterase family); PHISCL_07476 (Cytomegalovirus gH-receptor family protein); PHISCL_09099 (Cupin); PHISCL_10759 (Uncharacterized protein); PHISCL_06888 (Uncharacterized protein); PHISCL_10141 (Thioesterase superfamily); PHISCL_06382 (Phospholipase/Carboxylesterase); PHISCL_09910 (Essential cytoplasmic protein Ctr86); PHISCL_05983 (Dienelactone hydrolase family); PHISCL_06453 (DUF1295 domain protein); PHISCL_06628 (Thioesterase superfamily); PHISCL_06185 (RING finger domain protein); PHISCL_09294 (Chloride channel); PHISCL_05384 (Long chronological lifespan protein 2); PHISCL_05124 (Thioesterase superfamily); PHISCL_04847 (Glycylpeptide N-tetradecanoyltransferase); PHISCL_04310 (Palmitoyltransferase); PHISCL_09419 (Erythromycin esterase); PHISCL_03968 (Rtt106 domain-containing protein); PHISCL_03853 (RING finger domain protein); PHISCL_04228 (Helo_like_N domain-containing protein); PHISCL_07291 (Palmitoyltransferase); PHISCL_07265 (Acetyl xylan esterase AXE1); PHISCL_03266 (Histidine acid phosphatase); PHISCL_08773 (Hydrolase); PHISCL_01875 (Acyl-CoA thioesterase); PHISCL_02393 (Thioesterase superfamily); PHISCL_01526 (HIT finger domain protein); PHISCL_07537 (Thioesterase family); PHISCL_03031 (Uncharacterized protein); PHISCL_06279 (Chloride channel protein); PHISCL_04820 (Abhydrolase_2 domain-containing protein); PHISCL_04270 (Peptide hydrolase); PHISCL_00244 (Uncharacterized protein); PHISCL_05424 (Acyl-CoA thioesterase); PHISCL_00027 (Uncharacterized protein); PHISCL_00730 (Uncharacterized protein); PHISCL_00313 (BEM46 family); PHISCL_05571 (Trichodiene synthase TRI5); PHISCL_00058 (Histidine acid phosphatase); PHISCL_00899 (Thioesterase family); PHISCL_04291 (AB hydrolase-1 domain-containing protein); PHISCL_00728 (Protein fatty acyltransferase 4) -> Mixed, incl. Thiolester hydrolase activity, and Protein-cysteine S-acyltransferase activity
